Glycolysis in Hevea brasiliensis

Class: Carbohydrate degradation. Proteins placed by automatic annotation (unreviewed entries).

Sub-pathway: D-glyceraldehyde 3-phosphate and glycerone phosphate from D-glucose
Step 1 of 4: hexokinase (EC 2.7.1.1). Genes: GH714_039038 (A0A6A6KCJ4), GH714_026043 (A0A6A6LV27)
  a D-hexose + ATP = a D-hexose 6-phosphate + ADP + H(+) [RHEA:22740]
  D-fructose + ATP = D-fructose 6-phosphate + ADP + H(+) [RHEA:16125]
Step 2 of 4: glucose-6-phosphate isomerase (EC 5.3.1.9). Genes: pgi (GH714_026178, A0A6A6KSV2), pgi (GH714_005955, A0A6A6LJV3), pgi (GH714_015229, A0A6A6NHF6), pgi (GH714_015292, A0A6A6NHK3)
  alpha-D-glucose 6-phosphate = beta-D-fructose 6-phosphate [RHEA:11816]
Step 3 of 4: diphosphate--fructose-6-phosphate 1-phosphotransferase (EC 2.7.1.90). Genes: PFP1 (A0A068LQF2), PFP-BETA (GH714_021252, A0A6A6LQJ1), PFP-BETA (GH714_021304, A0A6A6LT92), GH714_000387 (A0A6A6LWZ1)
  beta-D-fructose 6-phosphate + diphosphate = beta-D-fructose 1,6-bisphosphate + phosphate + H(+) [RHEA:13613]
Step 3 of 4: 6-phosphofructokinase (EC 2.7.1.11). Genes: PFK5 (A0A068LJB7), PFK3 (A0A068LJK2), PFK4 (A0A068LJZ1), PFK2 (A0A068LLN6), PFK7 (A0A068LLN8), PFK1 (A0A068LQG1), PFK6 (A0A068LQG6), GH714_017219 (A0A6A6K556), PFK (GH714_038974, A0A6A6K9U3), PFK (GH714_014268, A0A6A6KL85), PFK (GH714_030820, A0A6A6LSH9), PFK (GH714_026249, A0A6A6LVG1), GH714_025904 (A0A6A6MD93), GH714_041511 (A0A6A6MRI1), GH714_007423 (A0A6A6NCB4), PFK (GH714_007894, A0A6A6NCP4), PFK (GH714_035715, A0A6A6NEF8)
  beta-D-fructose 6-phosphate + ATP = beta-D-fructose 1,6-bisphosphate + ADP + H(+) [RHEA:16109]
Step 4 of 4: fructose-bisphosphate aldolase (EC 4.1.2.13). Genes: Q8LL68, GH714_001217 (A0A6A6KF38), GH714_001180 (A0A6A6KF59), GH714_038495 (A0A6A6KP99), GH714_015675 (A0A6A6KS99), GH714_015479 (A0A6A6LJM4), GH714_015609 (A0A6A6LKX4), GH714_029901 (A0A6A6M1K0), GH714_029974 (A0A6A6M1R9), GH714_018336 (A0A6A6MDA7), GH714_018232 (A0A6A6MEH5), GH714_034397 (A0A6A6MK30), GH714_041138 (A0A6A6N059), GH714_001064 (A0A6A6N8L5), GH714_031099 (A0A6A6N9E4), GH714_031046 (A0A6A6NDG9)
  beta-D-fructose 1,6-bisphosphate = D-glyceraldehyde 3-phosphate + dihydroxyacetone phosphate [RHEA:14729]

Sub-pathway: pyruvate from D-glyceraldehyde 3-phosphate
Step 3 of 5: phosphoglycerate mutase (2,3-diphosphoglycerate-dependent) (EC 5.4.2.11); phosphoglycerate mutase (2,3-diphosphoglycerate-independent) (EC 5.4.2.12). Genes: GH714_042774 (A0A6A6JZD0), GH714_003885 (A0A6A6KI79), GH714_019520 (A0A6A6LYN3)
  (2R)-2-phosphoglycerate = (2R)-3-phosphoglycerate [RHEA:15901]
Step 5 of 5: pyruvate kinase (EC 2.7.1.40). Genes: PK (A0A2U9I6M5), GH714_007185 (A0A6A6KHI7), GH714_034122 (A0A6A6KMH4), GH714_003934 (A0A6A6KNV0), GH714_038679 (A0A6A6KQT6), GH714_009114 (A0A6A6L0M8), GH714_001808 (A0A6A6LC97), GH714_025405 (A0A6A6LU09), GH714_002918 (A0A6A6LUN8), GH714_025320 (A0A6A6LUZ9), GH714_036743 (A0A6A6M3C5), GH714_029171 (A0A6A6M3U6), GH714_036763 (A0A6A6M726), GH714_028301 (A0A6A6MEP1), GH714_037040 (A0A6A6MH87), GH714_028504 (A0A6A6MI70), GH714_034207 (A0A6A6MIY2), GH714_020508 (A0A6A6MN01), GH714_039995 (A0A6A6MQN1), GH714_041659 (A0A6A6MV97), GH714_007123 (A0A6A6N1T5), GH714_030672 (A0A6A6N886)
  pyruvate + ATP = phosphoenolpyruvate + ADP + H(+) [RHEA:18157]

Not placed at a step:
Member: polynucleotide adenylyltransferase (EC 2.7.7.19). Genes: GH714_035681 (A0A6A6ND24)
  RNA(n) + ATP = RNA(n)-3'-adenine ribonucleotide + diphosphate [RHEA:11332]
Other members. Genes: PFP2 (A0A068LLM9), GH714_042689 (A0A6A6K084), GH714_038548 (A0A6A6KQQ3), GH714_009173 (A0A6A6KZ18), GH714_020134 (A0A6A6LKP4), GH714_020328 (A0A6A6LKS1), GH714_020280 (A0A6A6LLH7), GH714_029800 (A0A6A6M1J3), GH714_000337 (A0A6A6M727), GH714_000331 (A0A6A6M9E6), PFP-ALPHA (GH714_007537, A0A6A6MAH2), GH714_006558 (A0A6A6MC86), GH714_028053 (A0A6A6MEH4), GH714_035196 (A0A6A6MFQ8), GH714_026527 (A0A6A6MI17), GH714_017352 (A0A6A6NI49), GH714_029604 (A0A6A6NJT0)
